Inositol phosphate metabolism - Pseudoduganella albidiflava
KEGG pathway mali00562
Organism: Pseudoduganella albidiflava (Prokaryotes > Bacteria > Betaproteobacteria > Pseudoduganella)
Derived from the reference map by orthology, which does not show that the pathway is active here.
Only part of this genome's gene assignments is listed here.
Class: Metabolism > Carbohydrate metabolism

[Reactions]
- 3-Oxopropanoate => Acetyl-CoA. 3-Oxopropanoate + CoA + NAD+ <=> Acetyl-CoA + CO2 + NADH + H+ (R00705, EC 1.2.1.18, 1.2.1.27). Catalysed by malonate-semialdehyde dehydrogenase (acetylating) / methylmalonate-semialdehyde dehydrogenase: EYF70_23360.
- 3-Oxopropanoate => Acetyl-CoA. 3-Oxopropanoate + CoA + NADP+ <=> Acetyl-CoA + CO2 + NADPH + H+ (R00706, EC 1.2.1.18). Catalysed by malonate-semialdehyde dehydrogenase (acetylating) / methylmalonate-semialdehyde dehydrogenase: EYF70_23360.
- Phytic acid => D-myo-Inositol 1,2,4,5,6-pentakisphosphate. Phytic acid + H2O <=> D-myo-Inositol 1,2,4,5,6-pentakisphosphate + Orthophosphate (R03371, EC 3.1.3.8). Catalysed by 3-phytase: EYF70_12335.
